A KEGG organism pathway
Organism: Stenotrophomonas acidaminiphila (Prokaryotes > Bacteria > other Gammaproteobacteria > Stenotrophomonas)
Projected from a reference pathway through KEGG orthologs, so not all of it need apply to this organism.

[Reaction sequence 1 (genes listed for only part of it)]
1. D-Erythrose 4-phosphate <=> 4-Phospho-D-erythronate. Reaction R01825. No gene is listed for this step.
2. 4-Phospho-D-erythronate <=> 2-Oxo-3-hydroxy-4-phosphobutanoate. Reaction R04210. No gene is listed for this step.
3. 2-Oxo-3-hydroxy-4-phosphobutanoate <=> O-Phospho-4-hydroxy-L-threonine. O-Phospho-4-hydroxy-L-threonine + 2-Oxoglutarate <=> 2-Oxo-3-hydroxy-4-phosphobutanoate + L-Glutamate (R05085, EC 2.6.1.52). Catalysed by phosphoserine aminotransferase: serC (AOT14_22320).
4. O-Phospho-4-hydroxy-L-threonine => 2-Amino-3-oxo-4-phosphonooxybutyrate. O-Phospho-4-hydroxy-L-threonine + NAD+ <=> 2-Amino-3-oxo-4-phosphonooxybutyrate + NADH + H+ (R05681, EC 1.1.1.262). Catalysed by 4-hydroxythreonine-4-phosphate dehydrogenase: pdxA (AOT14_29450).
5. 2-Amino-3-oxo-4-phosphonooxybutyrate => 3-Amino-2-oxopropyl phosphate. 2-Amino-3-oxo-4-phosphonooxybutyrate <=> 3-Amino-2-oxopropyl phosphate + CO2 (R07406, EC 1.1.1.262). Catalysed by 4-hydroxythreonine-4-phosphate dehydrogenase: pdxA.
6. 3-Amino-2-oxopropyl phosphate => Pyridoxine phosphate. 3-Amino-2-oxopropyl phosphate + 1-Deoxy-D-xylulose 5-phosphate <=> Pyridoxine phosphate + Orthophosphate + 2 H2O (R05838, EC 2.6.99.2). Catalysed by pyridoxine 5-phosphate synthase: AOT14_00120.
7. Pyridoxine phosphate => Pyridoxal phosphate. Pyridoxine phosphate + Oxygen <=> Hydrogen peroxide + Pyridoxal phosphate (R00278, EC 1.4.3.5). Catalysed by pyridoxamine 5'-phosphate oxidase: pdxH (AOT14_26270).

[Further reactions]
- O-Phospho-4-hydroxy-L-threonine => 4-Hydroxy-L-threonine. O-Phospho-4-hydroxy-L-threonine + H2O <=> 4-Hydroxy-L-threonine + Orthophosphate (R05086, EC 4.2.3.1). Catalysed by threonine synthase: thrC (AOT14_20890).
- Pyridoxal => Pyridoxal phosphate. ATP + Pyridoxal <=> ADP + Pyridoxal phosphate (R00174, EC 2.7.1.35). Catalysed by pyridoxine kinase: pdxK (AOT14_23390).
- Pyridoxine <=> Pyridoxal. Pyridoxine + Oxygen <=> Pyridoxal + Hydrogen peroxide (R01711, EC 1.4.3.5). Catalysed by pyridoxamine 5'-phosphate oxidase: pdxH.
- Pyridoxine => Pyridoxine phosphate. ATP + Pyridoxine <=> ADP + Pyridoxine phosphate (R01909, EC 2.7.1.35). Catalysed by pyridoxine kinase: pdxK.
- Pyridoxamine phosphate => Pyridoxal phosphate. Pyridoxamine phosphate + H2O + Oxygen <=> Pyridoxal phosphate + Ammonia + Hydrogen peroxide (R00277, EC 1.4.3.5). Catalysed by pyridoxamine 5'-phosphate oxidase: pdxH.
- Pyridoxamine <=> Pyridoxal. Pyridoxamine + H2O + Oxygen <=> Pyridoxal + Ammonia + Hydrogen peroxide (R01710, EC 1.4.3.5). Catalysed by pyridoxamine 5'-phosphate oxidase: pdxH.
- Pyridoxamine => Pyridoxamine phosphate. ATP + Pyridoxamine <=> ADP + Pyridoxamine phosphate (R02493, EC 2.7.1.35). Catalysed by pyridoxine kinase: pdxK.

Name of this pathway: Vitamin B6 metabolism - Stenotrophomonas acidaminiphila
KEGG pathway sacz00750
Class: Metabolism > Metabolism of cofactors and vitamins
